Riboflavin metabolism - Flagellimonas aurea
KEGG pathway faw00740
Organism: Flagellimonas aurea (Prokaryotes > Bacteria > Bacteroidota > Flagellimonas)
The steps and any description are KEGG's general ones. This genome's genes are matched to them by orthology.
Only part of this genome's gene assignments is listed here.
Class: Metabolism > Metabolism of cofactors and vitamins

Reactions
* GTP => 2,5-Diamino-6-(5-phospho-D-ribosylamino)pyrimidin-4(3H)-one. GTP + 4 H2O <=> Formate + 2,5-Diamino-6-(5-phospho-D-ribosylamino)pyrimidin-4(3H)-one + 2 Orthophosphate (R00425, EC 3.5.4.25). Catalysed by 3,4-dihydroxy 2-butanone 4-phosphate synthase / GTP cyclohydrolase II: ribB (ABWH94_12335).
* 2,5-Diamino-6-(5-phospho-D-ribosylamino)pyrimidin-4(3H)-one => 5-Amino-6-(5'-phosphoribosylamino)uracil. 2,5-Diamino-6-(5-phospho-D-ribosylamino)pyrimidin-4(3H)-one + H2O <=> 5-Amino-6-(5'-phosphoribosylamino)uracil + Ammonia (R03459, EC 3.5.4.26). Catalysed by diaminohydroxyphosphoribosylaminopyrimidine deaminase / 5-amino-6-(5-phosphoribosylamino)uracil reductase: ribD (ABWH94_11545).
* 5-Amino-6-(5'-phosphoribosylamino)uracil => 5-Amino-6-(5'-phospho-D-ribitylamino)uracil. 5-Amino-6-(5'-phospho-D-ribitylamino)uracil + NADP+ <=> 5-Amino-6-(5'-phosphoribosylamino)uracil + NADPH + H+ (R03458, EC 1.1.1.193). Catalysed by diaminohydroxyphosphoribosylaminopyrimidine deaminase / 5-amino-6-(5-phosphoribosylamino)uracil reductase: ribD.
* D-Ribulose 5-phosphate => L-3,4-Dihydroxybutan-2-one 4-phosphate. D-Ribulose 5-phosphate <=> L-3,4-Dihydroxybutan-2-one 4-phosphate + Formate (R07281, EC 4.1.99.12). Catalysed by 3,4-dihydroxy 2-butanone 4-phosphate synthase / GTP cyclohydrolase II: ribB.
* 5-Amino-6-(1-D-ribitylamino)uracil + L-3,4-Dihydroxybutan-2-one 4-phosphate => 6,7-Dimethyl-8-(D-ribityl)lumazine. 5-Amino-6-(1-D-ribitylamino)uracil + L-3,4-Dihydroxybutan-2-one 4-phosphate <=> 6,7-Dimethyl-8-(D-ribityl)lumazine + 2 H2O + Orthophosphate (R04457, EC 2.5.1.78). Catalysed by 6,7-dimethyl-8-ribityllumazine synthase: ribH (ABWH94_09780).
* Prenol => Dimethylallyl phosphate. Prenol + ATP <=> Dimethylallyl phosphate + ADP (R12897, EC 2.7.1.-). Catalysed by hydroxyethylthiazole kinase: thiM (ABWH94_07175).
